Organism: Leptospira meyeri. Proteins placed by automatic annotation (unreviewed entries).

Sub-pathway: adenosylcobalamin from cob(II)yrinate a,c-diamide
Step 2 of 7: corrinoid adenosyltransferase (EC 2.5.1.17). Genes: CLV96_0338 (A0A4R8MWQ2)
  2 cob(II)yrinate a,c diamide + reduced [electron-transfer flavoprotein] + 2 ATP = 2 adenosylcob(III)yrinate a,c-diamide + 2 triphosphate + oxidized [electron-transfer flavoprotein] + 3 H(+) [RHEA:11528]
  2 cob(II)alamin + reduced [electron-transfer flavoprotein] + 2 ATP = 2 adenosylcob(III)alamin + 2 triphosphate + oxidized [electron-transfer flavoprotein] + 3 H(+) [RHEA:28671]
Step 7 of 7: adenosylcobinamide-GDP ribazoletransferase (EC 2.7.8.26). Genes: cobS (CLV96_2770, A0A4R8MW60)
  alpha-ribazole + adenosylcob(III)inamide-GDP = adenosylcob(III)alamin + GMP + H(+) [RHEA:16049]
  alpha-ribazole 5'-phosphate + adenosylcob(III)inamide-GDP = adenosylcob(III)alamin 5'-phosphate + GMP + H(+) [RHEA:23560]

Pathway: adenosylcobalamin biosynthesis (cofactor biosynthesis) in Leptospira meyeri.
